Organism: Streptomyces luteolifulvus. Proteins placed by automatic annotation (unreviewed entries).

Member: 2-phospho-L-lactate transferase (EC 2.7.8.28). Genes: fbiA (F7R91_23400, A0A6H9UYT6)
  enolpyruvoyl-2-diphospho-5'-guanosine + 7,8-didemethyl-8-hydroxy-5-deazariboflavin = dehydro coenzyme F420-0 + GMP + H(+) [RHEA:27510]
Member: phosphoenolpyruvate guanylyltransferase (EC 2.7.7.105). Genes: cofC (F7R91_24745, A0A6H9UXP4)
  phosphoenolpyruvate + GTP + H(+) = enolpyruvoyl-2-diphospho-5'-guanosine + diphosphate [RHEA:30519]
Member: coenzyme F420-0:L-glutamate ligase (EC 6.3.2.31); coenzyme F420-1:gamma-L-glutamate ligase (EC 6.3.2.34); dehydro coenzyme F420 reductase (EC 1.3.8.17). Genes: fbiB (F7R91_23405, A0A6H9UXB7)
  oxidized coenzyme F420-0 + GTP + L-glutamate = oxidized coenzyme F420-1 + GDP + phosphate + H(+) [RHEA:30555]
  oxidized coenzyme F420-1 + GTP + L-glutamate = oxidized coenzyme F420-2 + GDP + phosphate + H(+) [RHEA:30523]
  oxidized coenzyme F420-0 + FMN + H(+) = dehydro coenzyme F420-0 + FMNH2 [RHEA:60360]

Pathway: coenzyme F420 biosynthesis (cofactor biosynthesis) in Streptomyces luteolifulvus.
